Cellular respiration > oxidative phosphorylation > NADH dehydrogenase complex > non-core modules > component NduFS5
Oryza sativa Kitaake, MapMan bin assignment (PLAZA 5.0)

Identifier: 2.4.1.4.4
Parent bin: Cellular respiration > oxidative phosphorylation > NADH dehydrogenase complex > non-core modules

Genes assigned to this bin (1):
- OsKitaake08g246800
